Organism: Orientia tsutsugamushi Ikeda, genome GCF_000010205.1 (Alphaproteobacteria); 9 of 16 orthologous groups of one pathway present.

- GltA, Citrate synthase (COG0372; EC 2.3.3.16): OTT_RS02830 (WP_041621613.1, 101 aa)
  oxaloacetate + acetyl-CoA + H2O = citrate + CoA + H(+)
- LeuB, Isocitrate dehydrogenase (COG0473; EC 1.1.1.42): OTT_RS07910 (WP_012462089.1, 519 aa)
  D-threo-isocitrate + NADP(+) = 2-oxoglutarate + CO2 + NADPH
- SucA, 2-oxoglutarate dehydrogenase complex, dehydrogenase (E1) component (COG0567; EC 1.2.4.2): OTT_RS03045 (WP_012461273.1, 963 aa)
  N(6)-[(R)-lipoyl]-L-lysyl-[protein] + 2-oxoglutarate + H(+) = N(6)-[(R)-S(8)-succinyldihydrolipoyl]-L-lysyl-[protein] + CO2
- SucD, Succinyl-CoA synthetase, alpha subunit (COG0074; EC 6.2.1.5): OTT_RS06525 (WP_012461854.1, 292 aa)
  succinate + ATP + CoA = succinyl-CoA + ADP + phosphate
- SucC, Succinyl-CoA synthetase, beta subunit (COG0045; EC 6.2.1.5): OTT_RS06530 (WP_012461855.1, 386 aa)
  succinate + ATP + CoA = succinyl-CoA + ADP + phosphate
- SdhA, Succinate dehydrogenase, flavoprotein subunit (COG1053; EC 1.3.5.1): OTT_RS09445 (WP_041621700.1, 596 aa)
  a quinone + succinate = fumarate + a quinol
- SdhB/FrdB, Succinate dehydrogenase, Fe-S protein subunit (COG0479; EC 1.3.5.1): OTT_RS09440 (WP_012462330.1, 261 aa)
  a quinone + succinate = fumarate + a quinol
- FumC, Fumarase hydratase, class II (COG0114; EC 4.2.1.2): OTT_RS04120 (WP_173024095.1, 464 aa)
  (S)-malate = fumarate + H2O
- Mdh, Malate dehydrogenase (COG0039; EC 1.1.1.37): OTT_RS06405 (WP_012461832.1, 318 aa)
  (S)-malate + NAD(+) = oxaloacetate + NADH + H(+)
Not found in this genome: AcnA (COG1048), AcnB (COG1049), Icd (COG0538), IcdM (COG2838), TtdA (COG1951), FumA (COG1838), AllD (COG2055)

Pathway or system: TCA cycle.
